Organism: Coffea canephora

Inferred computationally, by protein orthology, from the curated rice pathway; names of forms and residue numbers follow that pathway's proteins.

Steps in order:

(1) Formation of Okazaki fragments
Reaction: Processive complex => Processive complex:Okazaki fragment
Compartment: nucleoplasm
Catalysed by: DNA polymerase delta tetramer, DNA-directed DNA polymerase activity (EC 2.7.7.7)
Where:
  Processive complex = complex of DNA polymerase delta tetramer, RNA primer:DNA primer:origin duplex:PCNA homotrimer
  DNA polymerase delta tetramer = complex of GSCOC_T00018674001, Ghost homologue of POLD2, GSCOC_T00021380001, Ghost homologue of POLD4
  RNA primer:DNA primer:origin duplex:PCNA homotrimer = complex of RNA primer:origin duplex:DNA primer, PCNA homotrimer
  RNA primer:origin duplex:DNA primer = complex of DNA primer, RNA primer:origin duplex:DNA polymerase alpha:primase complex
  RNA primer:origin duplex:DNA polymerase alpha:primase complex = complex of RNA primer, origin of replication, DNA polymerase alpha:primase
  DNA polymerase alpha:primase = complex of GSCOC_T00039906001, GSCOC_T00038196001, GSCOC_T00038273001, Ghost homologue of POLA4
  PCNA homotrimer = complex of 3 GSCOC_T00039257001
  Processive complex:Okazaki fragment = complex of Processive complex, Okazaki fragment
Follows, from another pathway: Formation of Processive complex
Followed by: step 2

(2) Formation of Flap intermediate
Reaction: Processive complex:Okazaki fragment => Processive complex:Okazaki fragment:Flap
Compartment: nucleoplasm
Where:
  Processive complex:Okazaki fragment:Flap = complex of Processive complex:Okazaki fragment, Flap
Followed by: step 3

(3) Binding of RPA to the Flap
Reaction: RPA-C + Processive complex:Okazaki fragment:Flap => Processive complex:Okazaki fragment:Flap:RPA heterotrimer
Compartment: nucleoplasm
Where:
  RPA-C = complex of GSCOC_T00043163001, Ghost homologue of RPA1C, Ghost homologue of RPA2C
  Processive complex:Okazaki fragment:Flap:RPA heterotrimer = complex of Processive complex:Okazaki fragment:Flap, RPA-C

Members (7): GSCOC_T00018674001, GSCOC_T00021380001, GSCOC_T00038196001, GSCOC_T00038273001, GSCOC_T00039257001, GSCOC_T00039906001, GSCOC_T00043163001

Pathway: Lagging strand synthesis
Plant Reactome R-CCN-9675885

Part of: DNA strand Elongation